Polypeptide chain elongation in Aurantiacibacter xanthus

Class: Protein biosynthesis. Proteins placed by automatic annotation (unreviewed entries).

Other members. Genes: efp (D2V17_03825, A0A3A1PAY6)
